# Folate biosynthesis - Piscinibacterium candidicorallinum
KEGG pathway pcaz00790
Organism: Piscinibacterium candidicorallinum (Prokaryotes > Bacteria > Betaproteobacteria > Piscinibacterium)
Genes are placed on KEGG's reference pathway by orthology. The organism may not use every step.
Only part of this genome's gene assignments is listed here.
Class: Metabolism > Metabolism of cofactors and vitamins

[PreQ1 biosynthesis, GTP => 7-Aminomethyl-7-deazaguanine (module M00988, complete in this genome)]
1. GTP => Formamidopyrimidine nucleoside triphosphate. GTP + H2O <=> Formamidopyrimidine nucleoside triphosphate (R00428, EC 3.5.4.16). Catalysed by GTP cyclohydrolase IA: folE (ACMDW7_13350); GTP cyclohydrolase IB: folE2 (ACMDW7_06235).
2. Formamidopyrimidine nucleoside triphosphate => 2,5-Diaminopyrimidine nucleoside triphosphate. Formamidopyrimidine nucleoside triphosphate + H2O <=> 2,5-Diaminopyrimidine nucleoside triphosphate + Formate (R05046, EC 3.5.4.16). Catalysed by GTP cyclohydrolase IA: folE; GTP cyclohydrolase IB: folE2.
3. 2,5-Diaminopyrimidine nucleoside triphosphate <=> 2,5-Diamino-6-(5'-triphosphoryl-3',4'-trihydroxy-2'-oxopentyl)-amino-4-oxopyrimidine (R05048, EC 3.5.4.16). Catalysed by GTP cyclohydrolase IA: folE; GTP cyclohydrolase IB: folE2.
4. 2,5-Diamino-6-(5'-triphosphoryl-3',4'-trihydroxy-2'-oxopentyl)-amino-4-oxopyrimidine => 7,8-Dihydroneopterin 3'-triphosphate. 7,8-Dihydroneopterin 3'-triphosphate + H2O <=> 2,5-Diamino-6-(5'-triphosphoryl-3',4'-trihydroxy-2'-oxopentyl)-amino-4-oxopyrimidine (R04639, EC 3.5.4.16). Catalysed by GTP cyclohydrolase IA: folE; GTP cyclohydrolase IB: folE2.
5. 7,8-Dihydroneopterin 3'-triphosphate => 6-Carboxy-5,6,7,8-tetrahydropterin. Reaction R09959.
6. 6-Carboxy-5,6,7,8-tetrahydropterin => 7-Carboxy-7-carbaguanine. 6-Carboxy-5,6,7,8-tetrahydropterin <=> 7-Carboxy-7-carbaguanine + Ammonia (R10002, EC 4.3.99.3). Catalysed by 7-carboxy-7-deazaguanine synthase: queE (ACMDW7_00480).
7. 7-Carboxy-7-carbaguanine => 7-Cyano-7-carbaguanine. 2 ATP + Ammonia + 7-Carboxy-7-carbaguanine <=> 2 AMP + 2 Diphosphate + 7-Cyano-7-carbaguanine (R09978, EC 6.3.4.20). Catalysed by 7-cyano-7-deazaguanine synthase: queC (ACMDW7_00590).
8. 7-Cyano-7-carbaguanine => 7-Aminomethyl-7-carbaguanine. 7-Aminomethyl-7-carbaguanine + 2 NADP+ <=> 7-Cyano-7-carbaguanine + 2 NADPH + 2 H+ (R07605, EC 1.7.1.13). Catalysed by 7-cyano-7-deazaguanine reductase: queF (ACMDW7_01600).

[Tetrahydrofolate biosynthesis, GTP => THF (module M00126, partly present)]
1. GTP => Formamidopyrimidine nucleoside triphosphate. Reaction R00428 (folE, folE2), as in step 1 of module M00988.
2. Formamidopyrimidine nucleoside triphosphate => 2,5-Diaminopyrimidine nucleoside triphosphate. Reaction R05046 (folE, folE2), as in step 2 of module M00988.
3. 2,5-Diaminopyrimidine nucleoside triphosphate => 2,5-Diamino-6-(5'-triphosphoryl-3',4'-trihydroxy-2'-oxopentyl)-amino-4-oxopyrimidine. Reaction R05048 (folE, folE2), as in step 3 of module M00988.
4. 2,5-Diamino-6-(5'-triphosphoryl-3',4'-trihydroxy-2'-oxopentyl)-amino-4-oxopyrimidine => 7,8-Dihydroneopterin 3'-triphosphate. Reaction R04639 (folE, folE2), as in step 4 of module M00988.
5. 7,8-Dihydroneopterin 3'-triphosphate => Dihydroneopterin phosphate. 7,8-Dihydroneopterin 3'-triphosphate + H2O <=> Dihydroneopterin phosphate + Diphosphate (R04638, EC 3.6.1.67). Catalysed by dihydroneopterin triphosphate diphosphatase: nudB (ACMDW7_15145).
6. Dihydroneopterin phosphate => 7,8-Dihydroneopterin. Reaction R04621.
7. 7,8-Dihydroneopterin => 6-(Hydroxymethyl)-7,8-dihydropterin. Reaction R03504.
8. 6-(Hydroxymethyl)-7,8-dihydropterin => 6-Hydroxymethyl-7,8-dihydropterin diphosphate. ATP + 6-(Hydroxymethyl)-7,8-dihydropterin <=> AMP + 6-Hydroxymethyl-7,8-dihydropterin diphosphate (R03503, EC 2.7.6.3). Catalysed by 2-amino-4-hydroxy-6-hydroxymethyldihydropteridine diphosphokinase: folK (ACMDW7_05250).
9. From the product of step 7: 6-(Hydroxymethyl)-7,8-dihydropterin => Dihydropteroate. 6-(Hydroxymethyl)-7,8-dihydropterin + 4-Aminobenzoate <=> Dihydropteroate + H2O (R03066, EC 2.5.1.15). Catalysed by dihydropteroate synthase: folP (ACMDW7_11390).
10. From the product of step 8: 6-Hydroxymethyl-7,8-dihydropterin diphosphate => Dihydropteroate. 6-Hydroxymethyl-7,8-dihydropterin diphosphate + 4-Aminobenzoate <=> Diphosphate + Dihydropteroate (R03067, EC 2.5.1.15). Catalysed by dihydropteroate synthase: folP.
11. Dihydropteroate => Dihydrofolate. ATP + Dihydropteroate + L-Glutamate <=> ADP + Orthophosphate + Dihydrofolate (R02237, EC 6.3.2.12, 6.3.2.17). Catalysed by dihydrofolate synthase / folylpolyglutamate synthase: folC (ACMDW7_11105).
12. Dihydrofolate <=> Tetrahydrofolate. Reaction R00936 or R00939.

[Molybdenum cofactor biosynthesis, GTP => molybdenum cofactor (module M00880, partly present)]
1. GTP => (8S)-3',8-Cyclo-7,8-dihydroguanosine 5'-triphosphate. GTP + S-Adenosyl-L-methionine + Reduced acceptor <=> (8S)-3',8-Cyclo-7,8-dihydroguanosine 5'-triphosphate + 5'-Deoxyadenosine + L-Methionine + Acceptor (R09394, EC 4.1.99.22). Catalysed by GTP 3',8-cyclase: moaA (ACMDW7_07750).
2. (8S)-3',8-Cyclo-7,8-dihydroguanosine 5'-triphosphate => Precursor Z. (8S)-3',8-Cyclo-7,8-dihydroguanosine 5'-triphosphate + H2O <=> Precursor Z + Diphosphate (R11372, EC 4.6.1.17). Catalysed by cyclic pyranopterin monophosphate synthase: moaC (ACMDW7_12130).
3. Precursor Z => Molybdopterin. Precursor Z + 2 Thiocarboxy-[sulfur-carrier protein] <=> Molybdopterin + 2 Sulfur-carrier protein (R09395, EC 2.8.1.12). Catalysed by molybdopterin synthase catalytic subunit: moaE (ACMDW7_07555).
4. Molybdopterin => Adenylated molybdopterin. ATP + Molybdopterin <=> Diphosphate + Adenylated molybdopterin (R09726, EC 2.7.7.75). Catalysed by molybdopterin adenylyltransferase: mog (ACMDW7_05165).
5. Adenylated molybdopterin => Molybdoenzyme molybdenum cofactor. Reaction R09735.

[Further reactions]
GTP => 2,5-Diamino-6-(5-phospho-D-ribosylamino)pyrimidin-4(3H)-one. GTP + 4 H2O <=> Formate + 2,5-Diamino-6-(5-phospho-D-ribosylamino)pyrimidin-4(3H)-one + 2 Orthophosphate (R00425, EC 3.5.4.25). Catalysed by 3,4-dihydroxy 2-butanone 4-phosphate synthase / GTP cyclohydrolase II: ribBA (ACMDW7_03620).
Tetrahydrofolate <=> THF-L-glutamate. ATP + Tetrahydrofolate + L-Glutamate <=> ADP + Orthophosphate + THF-L-glutamate (R00942, EC 6.3.2.17). Catalysed by dihydrofolate synthase / folylpolyglutamate synthase: folC.
Tetrahydrobiopterin => 4a-Hydroxytetrahydrobiopterin. L-Phenylalanine + Tetrahydrobiopterin + Oxygen <=> L-Tyrosine + 4a-Hydroxytetrahydrobiopterin (R07211, EC 1.14.16.1). Catalysed by phenylalanine-4-hydroxylase: phhA (ACMDW7_01440).
Molybdoenzyme molybdenum cofactor => Guanylyl molybdenum cofactor. Molybdoenzyme molybdenum cofactor + GTP <=> Guanylyl molybdenum cofactor + Diphosphate (R11581, EC 2.7.7.77). Catalysed by molybdenum cofactor guanylyltransferase: mobA (ACMDW7_16630).
THF-polyglutamate <=> THF-polyglutamate. ATP + THF-polyglutamate(n) + L-Glutamate <=> ADP + Orthophosphate + THF-polyglutamate(n+1) (R04241, EC 6.3.2.17). Catalysed by dihydrofolate synthase / folylpolyglutamate synthase: folC.

[Modules complete in this genome]
PreQ1 biosynthesis, GTP => 7-Aminomethyl-7-deazaguanine (M00988)
